DTDP-L-rhamnose biosynthesis in Flammeovirga agarivorans

Class: Carbohydrate biosynthesis. Proteins placed by automatic annotation (unreviewed entries).

Member: dTDP-4-dehydrorhamnose 3,5-epimerase (EC 5.1.3.13). Genes: rfbC (HGP29_17845, A0A7X8SMR1)
  dTDP-4-dehydro-6-deoxy-alpha-D-glucose = dTDP-4-dehydro-beta-L-rhamnose [RHEA:16969]
Member: dTDP-4-dehydrorhamnose reductase (EC 1.1.1.133). Genes: HGP29_07635 (A0A7X8SIV5), rfbD (HGP29_17850, A0A7X8SMX4)
  dTDP-beta-L-rhamnose + NADP(+) = dTDP-4-dehydro-beta-L-rhamnose + NADPH + H(+) [RHEA:21796]
